Organism: Candidatus Roseilinea, genome GCA_025998955.1 (Chloroflexota); 5 of 5 orthologous groups of one pathway present.

- GcvP1, Glycine cleavage system protein P (pyridoxal-binding), N-terminal domain (COG0403; EC 1.4.4.2): KatS3mg053_1436 (BCX03498.1, 440 aa)
  N(6)-[(R)-lipoyl]-L-lysyl-[glycine-cleavage complex H protein] + glycine + H(+) = N(6)-[(R)-S(8)-aminomethyldihydrolipoyl]-L-lysyl-[glycine-cleavage complex H protein] + CO2
- GcvP2, Glycine cleavage system protein P (pyridoxal-binding), C-terminal domain (COG1003; EC 1.4.4.2): KatS3mg053_0403 (BCX02465.1, 487 aa)
  N(6)-[(R)-lipoyl]-L-lysyl-[glycine-cleavage complex H protein] + glycine + H(+) = N(6)-[(R)-S(8)-aminomethyldihydrolipoyl]-L-lysyl-[glycine-cleavage complex H protein] + CO2
- GcvT, Glycine cleavage system protein T (aminomethyltransferase) (COG0404; EC 2.1.2.10): KatS3mg053_0844 (BCX02906.1, 839 aa), KatS3mg053_1312 (BCX03374.1, 402 aa), KatS3mg053_2503 (BCX04565.1, 402 aa), KatS3mg053_3411 (BCX05473.1, 815 aa)
  N(6)-[(R)-S(8)-aminomethyldihydrolipoyl]-L-lysyl-[protein] + (6S)-5,6,7,8-tetrahydrofolate = N(6)-[(R)-dihydrolipoyl]-L-lysyl-[protein] + (6R)-5,10-methylene-5,6,7,8-tetrahydrofolate + NH4(+)
- GcvH, Glycine cleavage system protein H (lipoate-binding) (COG0509): KatS3mg053_1435 (BCX03497.1, 131 aa)
- Lpd, Dihydrolipoyl dehydrogenase (COG1249; EC 1.8.1.4): KatS3mg053_2329 (BCX04391.1, 467 aa)
  N(6)-[(R)-dihydrolipoyl]-L-lysyl-[protein] + NAD(+) = N(6)-[(R)-lipoyl]-L-lysyl-[protein] + NADH + H(+)

Pathway or system: Glycine cleavage.
